A KEGG organism pathway
Organism: Mycobacterium stomatepiae (Prokaryotes > Bacteria > Actinomycetota > Mycobacterium)
The steps and any description are KEGG's general ones. This genome's genes are matched to them by orthology.

Reaction sequence 1:
1) Propanoyl-CoA => (S)-Methylmalonyl-CoA. ATP + Propanoyl-CoA + HCO3- <=> ADP + Orthophosphate + (S)-Methylmalonyl-CoA (R01859, EC 6.4.1.3). Catalysed by acetyl-CoA/propionyl-CoA/long-chain acyl-CoA carboxylase, biotin carboxylase, biotin carboxyl carrier protein: MSTO_26140; acetyl-CoA/propionyl-CoA carboxylase carboxyl transferase subunit: accD6 (MSTO_01100); propionyl-CoA/long-chain acyl-CoA carboxylase carboxyl transferase subunit: accD5 (MSTO_26080); acyl-CoA carboxylase epsilon subunit: MSTO_26090.
2) (S)-Methylmalonyl-CoA <=> (R)-Methylmalonyl-CoA. (R)-Methylmalonyl-CoA <=> (S)-Methylmalonyl-CoA (R02765, EC 5.1.99.1). Catalysed by methylmalonyl-CoA/ethylmalonyl-CoA epimerase: MSTO_54460.
3) (R)-Methylmalonyl-CoA <=> Succinyl-CoA (R00833, EC 5.4.99.2). Catalysed by methylmalonyl-CoA mutase: mutB (MSTO_12130), mutA (MSTO_12140); methylmalonyl-CoA mutase, N-terminal domain: MSTO_46910; methylmalonyl-CoA mutase, C-terminal domain: MSTO_46920.

Further reactions:
- Propanoyl-CoA <=> Propenoyl-CoA. Propanoyl-CoA + Oxygen <=> Propenoyl-CoA + Hydrogen peroxide (R12356, EC 1.3.3.6). Catalysed by acyl-CoA oxidase: MSTO_58200.
- Propenoyl-CoA <=> 3-Hydroxypropionyl-CoA. 3-Hydroxypropionyl-CoA <=> Propenoyl-CoA + H2O (R03045, EC 4.2.1.17). Catalysed by enoyl-CoA hydratase: MSTO_12360, echA17 (MSTO_19500), echA8 (MSTO_51070), echA14 (MSTO_56100), MSTO_59290; 3-hydroxyacyl-CoA dehydrogenase / enoyl-CoA hydratase / 3-hydroxybutyryl-CoA epimerase: fadB (MSTO_48200).
- 3-Oxopropanoate => Acetyl-CoA. 3-Oxopropanoate + CoA + NAD+ <=> Acetyl-CoA + CO2 + NADH + H+ (R00705, EC 1.2.1.18, 1.2.1.27). Catalysed by malonate-semialdehyde dehydrogenase (acetylating) / methylmalonate-semialdehyde dehydrogenase: mmsA_1 (MSTO_28310), mmsA_2 (MSTO_29890).
- 3-Oxopropanoate => Acetyl-CoA. 3-Oxopropanoate + CoA + NADP+ <=> Acetyl-CoA + CO2 + NADPH + H+ (R00706, EC 1.2.1.18). Catalysed by malonate-semialdehyde dehydrogenase (acetylating) / methylmalonate-semialdehyde dehydrogenase: mmsA_1, mmsA_2.
- Oxaloacetate + Propanoyl-CoA <=> 2-Methylcitrate. 2-Methylcitrate + CoA <=> Propanoyl-CoA + Oxaloacetate + H2O (R00931, EC 2.3.3.5). Catalysed by 2-methylcitrate synthase: prpc (MSTO_51770).
- 2-Methylcitrate => (Z)-But-2-ene-1,2,3-tricarboxylate. 2-Methylcitrate <=> (Z)-But-2-ene-1,2,3-tricarboxylate + H2O (R04424, EC 4.2.1.79). Catalysed by 2-methylcitrate dehydratase: MSTO_37440, prpD (MSTO_51750).
- (Z)-But-2-ene-1,2,3-tricarboxylate <=> (2S,3R)-3-Hydroxybutane-1,2,3-tricarboxylate. (2S,3R)-3-Hydroxybutane-1,2,3-tricarboxylate <=> (Z)-But-2-ene-1,2,3-tricarboxylate + H2O (R04425, EC 4.2.1.99). Catalysed by aconitate hydratase A / 2-methylisocitrate dehydratase: acn (MSTO_12320).
- (2S,3R)-3-Hydroxybutane-1,2,3-tricarboxylate <=> Succinate. (2S,3R)-3-Hydroxybutane-1,2,3-tricarboxylate <=> Pyruvate + Succinate (R00409, EC 4.1.3.30). Catalysed by isocitrate/methylisocitrate lyase: aceA_1 (MSTO_06430), aceA_2 (MSTO_31770); methylisocitrate lyase: prpB (MSTO_51760).
- Propanoyl-CoA <=> Propionyladenylate. Propionyladenylate + CoA <=> AMP + Propanoyl-CoA (R00926, EC 6.2.1.1). Catalysed by acetyl-CoA synthetase: acsA_1 (MSTO_04680), acsA_2 (MSTO_43600).
- Propionyladenylate <=> Propanoate. ATP + Propanoate <=> Diphosphate + Propionyladenylate (R01354, EC 6.2.1.1). Catalysed by acetyl-CoA synthetase: acsA_1, acsA_2.
- Propanoate <=> Propanoyl-CoA. ATP + Propanoate + CoA <=> ADP + Orthophosphate + Propanoyl-CoA (R00920, EC 6.2.1.13). Catalysed by acetate---CoA ligase (ADP-forming): MSTO_13510.
- Propanoyl-CoA => 2-Oxobutanoate. 2 Oxidized ferredoxin + 2-Oxobutanoate + CoA <=> 2 Reduced ferredoxin + Propanoyl-CoA + CO2 + 2 H+ (R01199, EC 1.2.7.1). Catalysed by pyruvate ferredoxin oxidoreductase gamma subunit: MSTO_36520.
- Propanoyl phosphate <=> Propanoyl-CoA. Propanoyl-CoA + Orthophosphate <=> Propanoyl phosphate + CoA (R00921, EC 2.3.1.8). Catalysed by phosphate acetyltransferase: pta (MSTO_32690).
- Thiamin diphosphate + 2-Oxobutanoate => 2-(alpha-Hydroxypropyl)thiamine diphosphate. 2-Oxobutanoate + Thiamin diphosphate <=> 2-(alpha-Hydroxypropyl)thiamine diphosphate + CO2 (R10996, EC 1.2.4.4). Catalysed by 2-oxoisovalerate dehydrogenase E1 component: bkdA (MSTO_21860).
- 2-(alpha-Hydroxypropyl)thiamine diphosphate + Enzyme N6-(lipoyl)lysine <=> Enzyme N6-(S-propyldihydrolipoyl)lysine + Thiamin diphosphate (R10997, EC 1.2.4.4). Catalysed by 2-oxoisovalerate dehydrogenase E1 component: bkdA.
- Enzyme N6-(dihydrolipoyl)lysine => Enzyme N6-(lipoyl)lysine. Enzyme N6-(dihydrolipoyl)lysine + NAD+ <=> Enzyme N6-(lipoyl)lysine + NADH + H+ (R07618, EC 1.8.1.4). Catalysed by dihydrolipoyl dehydrogenase: lpd (MSTO_31820).
- Propanoate <=> Propanoyl phosphate. ATP + Propanoate <=> ADP + Propanoyl phosphate (R01353, EC 2.7.2.1). Catalysed by acetate kinase: ackA (MSTO_32680).
- Propenoyl-CoA => Propanoyl-CoA. Propanoyl-CoA + NADP+ <=> Propenoyl-CoA + NADPH + H+ (R00919, EC 1.3.1.-). Catalysed by acrylyl-CoA reductase (NADPH): MSTO_22250.
- beta-Alanine <=> 3-Oxopropanoate. beta-Alanine + 2-Oxoglutarate <=> 3-Oxopropanoate + L-Glutamate (R00908, EC 2.6.1.19). Catalysed by 4-aminobutyrate aminotransferase / (S)-3-amino-2-methylpropionate transaminase / 5-aminovalerate transaminase: gabT (MSTO_14250).
- Acetyl-CoA => Malonyl-CoA. ATP + Acetyl-CoA + HCO3- <=> ADP + Orthophosphate + Malonyl-CoA (R00742, EC 6.4.1.2). Catalysed by acetyl-CoA carboxylase biotin carboxyl carrier protein: MSTO_25080; acetyl-CoA/propionyl-CoA/long-chain acyl-CoA carboxylase, biotin carboxylase, biotin carboxyl carrier protein: MSTO_26140; acetyl-CoA/propionyl-CoA carboxylase carboxyl transferase subunit: accD6.
- (S)-Methylmalonate semialdehyde => Propanoyl-CoA. (S)-Methylmalonate semialdehyde + CoA + NAD+ <=> Propanoyl-CoA + CO2 + NADH + H+ (R00935, EC 1.2.1.27). Catalysed by malonate-semialdehyde dehydrogenase (acetylating) / methylmalonate-semialdehyde dehydrogenase: mmsA_1, mmsA_2.
- Succinate <=> Succinyl-CoA. ATP + Succinate + CoA <=> ADP + Orthophosphate + Succinyl-CoA (R00405, EC 6.2.1.5). Catalysed by succinyl-CoA synthetase alpha subunit: sucD (MSTO_49600); succinyl-CoA synthetase beta subunit: sucC (MSTO_49590).

Compounds on the reference map, across all species:
Acetyl-CoA; Oxaloacetate; Succinate; Thiamin diphosphate; Malonyl-CoA; Succinyl-CoA; beta-Alanine; Propanoyl-CoA; 2-Oxobutanoate; Glycerone phosphate; Propanoate; (S)-Lactate; 3-Oxopropanoate; (S)-Lactaldehyde; Propanal; Acrylic acid; Methylglyoxal; Propane-1,2-diol; (S)-Methylmalonyl-CoA; Propynoate; Lactoyl-CoA; Propenoyl-CoA; 3-Hydroxypropanoate; (R)-Methylmalonyl-CoA; Methylmalonate; 2-Methylcitrate; beta-Alanyl-CoA; Propanoyl phosphate; (Z)-But-2-ene-1,2,3-tricarboxylate; (2S,3R)-3-Hydroxybutane-1,2,3-tricarboxylate; Hydroxyacetone; 3-Hydroxypropionyl-CoA; Propane-1-ol; Propionyladenylate; 2-Hydroxybutanoic acid; 3-Oxopropionyl-CoA; (S)-Methylmalonate semialdehyde; Enzyme N6-(lipoyl)lysine; Enzyme N6-(dihydrolipoyl)lysine; 2-(alpha-Hydroxypropyl)thiamine diphosphate; Enzyme N6-(S-propyldihydrolipoyl)lysine; 2-Methyl-trans-aconitate

This pathway is Propanoate metabolism - Mycobacterium stomatepiae.
KEGG pathway msto00640
Class: Metabolism > Carbohydrate metabolism

Modules complete in this genome:
- Propanoyl-CoA metabolism, propanoyl-CoA => succinyl-CoA (M00741)
- Methylcitrate cycle (M00982)

Related pathways:
- Glycolysis / Gluconeogenesis; Citrate cycle (TCA cycle); Glycine, serine and threonine metabolism; Cysteine and methionine metabolism; Valine, leucine and isoleucine degradation; beta-Alanine metabolism; Pyruvate metabolism; C5-Branched dibasic acid metabolism; Pantothenate and CoA biosynthesis
